# A6HP51
Organism: Rattus norvegicus (translated from human by orthology)
Evidence: text mining, prediction, high-throughput screens or automatic expansion of pathway diagrams; not curated as such by hand
Identifier: A6HP51

Text-mined or predicted regulation:
1. Sp1 (Transcription factor Sp1) induces transcription of A6HP51 [ExTRI; PMID 23523134]
2. Sp3 induces transcription of A6HP51 [ExTRI; PMID 23523134]
3. Tcf3 induces transcription of A6HP51 [ExTRI; PMID 10364357]
4. Transcription factors without a cited paper, each regulates transcription of A6HP51: A6HTZ6, Yy1 [ENCODE-proximal]; Elf5 [ReMap, DoRothEA confidence D]; Foxp1 [PAZAR, DoRothEA confidence D]